L-arginine biosynthesis in Flagellimonas lutaonensis

Class: Amino-acid biosynthesis. Proteins placed by automatic annotation (unreviewed entries).

Sub-pathway: N(2)-acetyl-L-ornithine from L-glutamate
Step 2 of 4: acetylglutamate kinase (EC 2.7.2.8). Genes: argB (VC82_1018, A0A0D5YQV4)
  N-acetyl-L-glutamate + ATP = N-acetyl-L-glutamyl 5-phosphate + ADP [RHEA:14629]
Step 3 of 4: N-acetyl-gamma-glutamyl-phosphate reductase (EC 1.2.1.38). Genes: argC (VC82_1014, A0A0D5YS24)
  N-acetyl-L-glutamate 5-semialdehyde + phosphate + NADP(+) = N-acetyl-L-glutamyl 5-phosphate + NADPH + H(+) [RHEA:21588]

Sub-pathway: carbamoyl phosphate from bicarbonate
Step 1 of 1: carbamoyl-phosphate synthase (glutamine-hydrolyzing) (EC 6.3.5.5). Genes: carA (VC82_740, A0A0D5YQ64)
  hydrogencarbonate + L-glutamine + 2 ATP + H2O = carbamoyl phosphate + L-glutamate + 2 ADP + phosphate + 2 H(+) [RHEA:18633]
  L-glutamine + H2O = L-glutamate + NH4(+) [RHEA:15889]

Sub-pathway: L-arginine from L-ornithine and carbamoyl phosphate
Step 3 of 3: argininosuccinate lyase (EC 4.3.2.1). Genes: argH (VC82_1020, A0A0D5YQY6)
  2-(N(omega)-L-arginino)succinate = fumarate + L-arginine [RHEA:24020]

Not placed at a step:
Member: N-succinylornithine carbamoyltransferase (EC 2.1.3.11). Genes: argF' (VC82_1017, A0A0D5YRX3)
  N(2)-succinyl-L-ornithine + carbamoyl phosphate = N(2)-succinyl-L-citrulline + phosphate + H(+) [RHEA:25884]
Other members. Genes: VC82_1013 (A0A0D5YQV0)
